Organism: Olea europaea
Source: MapMan bin assignment (PLAZA 5.0)

Genes assigned to this bin (2):
- Oeu024483.2
- Oeu034265.1

MapMan bin: Coenzyme metabolism > FMN/FAD biosynthesis > FAD pyrophosphatase
Identifier: 7.10.12
Parent bin: Coenzyme metabolism > FMN/FAD biosynthesis
